# Tbc1d10a
Organism: Mus musculus (translated from human by orthology)
Identifier: P58802
Protein name: TBC1 domain family member 10A

Regulation collected from pathway and interaction resources:
- Nherf1 (Na(+)/H(+) exchange regulatory cofactor NHE-RF1) acts on Tbc1d10a [BioGRID, DOMINO, HINT, HPRD, IntAct, PDZBase, SPIKE; PMID 11285285, 20937695, 33961781]
- Nherf2 acts on Tbc1d10a [HINT, HPRD, IntAct, PDZBase, SPIKE; PMID 11285285, 33961781]
- Ar (Androgen receptor) regulates transcription of Tbc1d10a [HTRIdb; PMID 20610535]
- Foxp3 (Forkhead box protein P3) regulates transcription of Tbc1d10a [HTRIdb; PMID 20554955]
- Binding partners, no direction known: Ezr [HPRD, SPIKE; PMID 11285285]; Tex13a [HuRI, IntAct; PMID 25416956, 32296183]